Peptidoglycan degradation in Vibrio mytili

Class: Cell wall degradation. Proteins placed by automatic annotation (unreviewed entries).

Member. Genes: mpaA (SU60_08630, A0A0C3DIM6)
  L-alanyl-gamma-D-glutamyl-meso-2,6-diaminopimelate + H2O = L-alanyl-D-glutamate + meso-2,6-diaminopimelate [RHEA:28398]
